RNA polymerase - Sorex fumeus (smoky shrew)
KEGG pathway sfum03020
Organism: Sorex fumeus (smoky shrew) (Eukaryotes > Animals > Mammals > Eulipotyphla)
Derived from the reference map by orthology, which does not show that the pathway is active here.
Class: Genetic Information Processing > Transcription

## Genes
  POLR1A (130027406): (RefSeq) DNA-directed RNA polymerase I subunit RPA1 [K02999; EC 2.7.7.6]
  POLR1H (130035889): DNA-directed RNA polymerase I subunit RPA12 [K03000]
  POLR1B (130031918): (RefSeq) DNA-directed RNA polymerase I subunit RPA2 [K03002; EC 2.7.7.6]
  POLR1F (130027532): DNA-directed RNA polymerase I subunit RPA43 [K03004]
  POLR1E (130026379): DNA-directed RNA polymerase I subunit RPA49 [K03005]
  POLR2A (130024209): (RefSeq) DNA-directed RNA polymerase II subunit RPB1 [K03006; EC 2.7.7.6]
  POLR2L (130039918): DNA-directed RNA polymerases I, II, and III subunit RPABC5 [K03007]
  POLR2J (130017509): DNA-directed RNA polymerase II subunit RPB11 [K03008]
  POLR2K (130020124): DNA-directed RNA polymerases I, II, and III subunit RPABC4 [K03009]
  POLR2B (130020636): (RefSeq) DNA-directed RNA polymerase II subunit RPB2 [K03010; EC 2.7.7.6]
  POLR2C (130044041): DNA-directed RNA polymerase II subunit RPB3 [K03011]
  POLR2D (130024838): DNA-directed RNA polymerase II subunit RPB4 [K03012]
  POLR2E (130022134): DNA-directed RNA polymerases I, II, and III subunit RPABC1 [K03013]
  POLR2F (130044924): DNA-directed RNA polymerases I, II, and III subunit RPABC2 [K03014]
  POLR2G (130039768): DNA-directed RNA polymerase II subunit RPB7 [K03015]
  POLR2H (130030536): DNA-directed RNA polymerases I, II, and III subunit RPABC3 [K03016]
  POLR2I (130044001): DNA-directed RNA polymerase II subunit RPB9 [K03017]
  POLR3A (130022591): (RefSeq) DNA-directed RNA polymerase III subunit RPC1 [K03018; EC 2.7.7.6]
  POLR3K (130042918): DNA-directed RNA polymerase III subunit RPC11 [K03019]
  POLR1D (130019410): DNA-directed RNA polymerases I and III subunit RPAC2 [K03020]
  POLR3B (130027930): (RefSeq) DNA-directed RNA polymerase III subunit RPC2 [K03021; EC 2.7.7.6]
  POLR3H (130044898): DNA-directed RNA polymerase III subunit RPC8 [K03022]
  POLR3C (130031594): DNA-directed RNA polymerase III subunit RPC3 [K03023]
  POLR3G (130021679): DNA-directed RNA polymerase III subunit RPC7 [K03024]
  POLR3GL (130031768): DNA-directed RNA polymerase III subunit RPC7 [K03024]
  POLR3F (130030434): DNA-directed RNA polymerase III subunit RPC6 [K03025]
  130040849: DNA-directed RNA polymerase III subunit RPC6 [K03025]
  POLR3D (130028350): DNA-directed RNA polymerase III subunit RPC4 [K03026]
  POLR1C (130034526): DNA-directed RNA polymerases I and III subunit RPAC1 [K03027]
  POLR3E (130046012): DNA-directed RNA polymerase III subunit RPC5 [K14721]
  POLR2M (130038952): DNA-directed RNA polymerase II subunit GRINL1A [K21987]
  CRCP (130044994): DNA-directed RNA polymerase III subunit RPC9 [K25304]
  POLR1G (130044059): DNA-directed RNA polymerase I subunit RPA34 [K25436]
